Alternate Carbon Metabolism in Tropicibacter litoreus R37 CECT 7639
Subsystem of EMBL GEMs Tropicibacter litoreus R37 CECT 7639, a genome-scale metabolic model of Tropicibacter litoreus R37 CECT 7639. It holds 89 reactions and 92 genes.
The model file names no subsystems; reactions are grouped by the subsystem or pathway that their identifiers have in BiGG, VMH, KEGG or MetaCyc, so a group may be only a fragment of its pathway.

1. 2-dehydro-D-gluconate reductase (NADH)
   H+ + NADH + 2-Dehydro-D-gluconate → D-Gluconate + NAD+  (cytosol)
   Genes: WP_085794773.1

2. 5-dehydro-D-gluconate reductase, EC 1.1.1.69
   5-Dehydro-D-gluconate + H+ + NADPH ⇌ D-Gluconate + NADP+  (cytosol)
   Genes: WP_085795595.1

3. 2-dehydro-D-gluconate reductase (NADPH), EC 1.1.1.215
   H+ + NADPH + 2-Dehydro-D-gluconate → D-Gluconate + NADP+  (cytosol)
   Genes: WP_085794773.1

4. 2hh24dd hydratase
   H2O + 2-Hydroxyhepta-2-4-dienedioate → 2,4-Dihydroxyhept-2-enedioate  (cytosol)
   Genes: WP_085797988.1

5. 2,4-dihydroxyhept-2-ene-1,7-dioic acid aldolase, EC 4.1.2.52
   2,4-Dihydroxyhept-2-enedioate → Pyruvate + Succinic semialdehyde  (cytosol)
   Genes: WP_085797989.1 or (WP_085797139.1 and WP_085797989.1)

6. Methylisocitrate lyase, EC 4.1.3.30
   Methylisocitrate ⇌ Pyruvate + Succinate  (cytosol)
   Genes: WP_085795579.1 or WP_085796979.1

7. 3-oxoacid CoA-transferase (Succinyl-CoA: 3-methylbutanoate)
   Succinyl-CoA + 3-Methylbutanoic acid ⇌ Succinate + Isovaleryl-CoA  (cytosol)

8. 4-methyl-2-oxopentaoate dehydrogenase (ferredoxin)
   4-Methyl-2-oxopentanoate + CoA + Ferredoxin (oxidized form 4:2) ⇌ CO2 + H+ + Isovaleryl-CoA + Ferredoxin (reduced form 4:2)  (cytosol)

9. 3-methyl-2-oxopentanoate dehydrogenase (ferredoxin)
   (S)-3-Methyl-2-oxopentanoate + CoA + Ferredoxin (oxidized form 4:2) ⇌ CO2 + H+ + 2-Methylbutanoyl-CoA + Ferredoxin (reduced form 4:2)  (cytosol)

10. 3-hydroxycinnamate hydroxylase, EC 1.14.13.127
   3-hydroxycinnamic acid + H+ + NADH + O2 → 2,3-dihydroxicinnamic acid + H2O + NAD+  (cytosol)
   Genes: WP_085794262.1

11. 2,3-dihydroxycinnamate 1,2-dioxygenase, EC 1.13.11.16
   2,3-dihydroxicinnamic acid + O2 → H+ + 2-hydroxy-6-ketononatrienedioate  (cytosol)

12. 2-hydroxy-6-ketononotrienedioate hydrolase, EC 3.7.1.14
   H2O + 2-hydroxy-6-ketononatrienedioate → Fumarate + H+ + 2-Oxopent-4-enoate  (cytosol)
   Genes: WP_085795416.1 or WP_085797280.1

13. 2-oxopent-4-enoate hydratase, EC 4.2.1.80
   H2O + 2-Oxopent-4-enoate → 4-Hydroxy-2-oxopentanoate  (cytosol)
   Genes: WP_085793859.1 or WP_085797988.1

14. Arabinose-5-phosphate isomerase, EC 5.3.1.13
   D-Ribulose 5-phosphate ⇌ D-Arabinose 5-phosphate  (cytosol)
   Genes: WP_085797756.1

15. N-Acetylneuraminate lyase, EC 4.1.3.3
   N-Acetylneuraminate → N-Acetyl-D-mannosamine + Pyruvate  (cytosol)
   Genes: WP_085797137.1

16. N-acetyl-D-mannosamine kinase, EC 2.7.1.60
   N-Acetyl-D-mannosamine + ATP → N-Acetyl-D-mannosamine 6-phosphate + ADP + H+  (cytosol)
   Genes: WP_085794335.1

17. N-acetylmannosamine 6-phosphate epimerase, EC 5.1.3.9
   N-Acetyl-D-mannosamine 6-phosphate ⇌ N-Acetyl-D-glucosamine 6-phosphate  (cytosol)

18. Adenosine hydrolase, EC 3.2.2.8
   Adenosine + H2O → Adenine + D-Ribose  (cytosol)
   Genes: WP_085795230.1

19. Ribokinase, EC 2.7.1.15
   ATP + D-Ribose → ADP + H+ + Alpha-D-Ribose 5-phosphate  (cytosol)
   Genes: WP_085797685.1

20. Phosphopentomutase, EC 5.4.2, 5.4.2.2, 5.4.2.7
   Alpha-D-Ribose 1-phosphate ⇌ Alpha-D-Ribose 5-phosphate  (cytosol)
   Genes: WP_085796637.1

21. Alcohol dehydrogenase (glycerol), EC 1.1.1.72
   D-Glyceraldehyde + H+ + NADH ⇌ Glycerol + NAD+  (cytosol)
   Genes: WP_085795266.1 or WP_085797151.1

22. Glycerol kinase, EC 2.7.1.30
   ATP + Glycerol → ADP + Glycerol 3-phosphate + H+  (cytosol)
   Genes: WP_085793877.1

23. Glycerol-3-phosphate dehydrogenase (NADP), EC 1.1.1.94
   Glycerol 3-phosphate + NADP+ ⇌ Dihydroxyacetone phosphate + H+ + NADPH  (cytosol)
   Genes: WP_085797638.1

24. Rhamnulose-1-phosphate aldolase, EC 4.1.2.19
   L-Rhamnulose 1-phosphate ⇌ Dihydroxyacetone phosphate + L-Lactaldehyde  (cytosol)
   Genes: WP_085797775.1

25. Lactaldehyde dehydrogenase, EC 1.2.1.22
   H2O + L-Lactaldehyde + NAD+ → 2 H+ + L-Lactate + NADH  (cytosol)
   Genes: WP_085795267.1 or WP_085795713.1 or WP_085797022.1 or WP_085797151.1 or WP_085797921.1 or WP_085797976.1

26. Alcohol dehydrogenase (butanol), EC 1.1.1, 1.1.1.-
   NAD+ + Butanol ⇌ Butanal + H+ + NADH  (cytosol)
   Genes: WP_085795266.1 or WP_085795713.1

27. Aldehyde dehydrogenase (butanal, NAD)
   Butanal + H2O + NAD+ → Butyrate (n-C4:0) + 2 H+ + NADH  (cytosol)
   Genes: WP_085797921.1

28. Aldehyde dehydrogenase (phenylacetaldehyde, NAD), EC 1.2.1.5
   H2O + NAD+ + Phenylacetaldehyde ⇌ 2 H+ + NADH + Phenylacetic acid  (cytosol)
   Genes: WP_085793885.1

29. Phenylacetate-CoA ligase, EC 6.2.1.30
   ATP + CoA + Phenylacetic acid → AMP + Phenylacetyl-CoA + Diphosphate  (cytosol)
   Genes: WP_085794380.1 or WP_085797259.1

30. Ring 1,2-phenylacetyl-CoA epoxidase (NADPH)
   H+ + NADPH + O2 + Phenylacetyl-CoA → H2O + NADP+ + Ring 1,2-epoxyphenylacetyl-CoA  (cytosol)

31. Ring 1,2-epoxyphenylacetyl-CoA isomerase (oxepin-CoA forming)
   Ring 1,2-epoxyphenylacetyl-CoA ⇌ 2-oxepin-2(3H)-ylideneacetyl-CoA  (cytosol)
   Genes: WP_085794378.1

32. Oxepin-CoA hydrolase/ 3-oxo-5,6-dehydrosuberyl-CoA semialdehyde dehydrogenase (NADP+)
   2-oxepin-2(3H)-ylideneacetyl-CoA + 2 H2O + NADP+ → 3-oxo-5,6-dehydrosuberyl-CoA + 2 H+ + NADPH  (cytosol)
   Genes: WP_085794373.1

33. 3-oxo-5,6-dehydrosuberyl-CoA thiolase, EC 2.3.1.223
   3-oxo-5,6-dehydrosuberyl-CoA + CoA → 2,3-dehydroadipyl-CoA + Acetyl-CoA  (cytosol)
   Genes: WP_085794170.1 and WP_085794378.1

34. 2,3-dehydroadipyl-CoA hydratase, EC 4.2.1.17
   2,3-dehydroadipyl-CoA + H2O ⇌ (3S)-3-Hydroxyadipyl-CoA  (cytosol)
   Genes: WP_085795988.1 or WP_085797799.1

35. 3-hydroxyadipyl-CoA dehydrogenase (NAD+), EC 1.1.1.35
   (3S)-3-Hydroxyadipyl-CoA + NAD+ ⇌ H+ + NADH + 3-Oxoadipyl-CoA  (cytosol)

36. Aldehyde dehydrogenase (propanal, NADP)
   H2O + NADP+ + Propanal → 2 H+ + NADPH + Propionate (n-C3:0)  (cytosol)
   Genes: WP_085797022.1

37. Acetate-CoA ligase (ADP-forming), EC 6.2.1.13
   ATP + CoA + Propionate (n-C3:0) → ADP + Phosphate + Propanoyl-CoA  (cytosol)
   Genes: WP_085796002.1

38. 2-methylcitrate synthase, EC 2.3.3.5
   H2O + Oxaloacetate + Propanoyl-CoA → 2-Methylcitrate + CoA + H+  (cytosol)

39. 2-methylcitrate dehydratase, EC 4.2.1.79
   2-Methylcitrate → Cis-2-Methylaconitate + H2O  (cytosol)

40. 2-methylisocitrate dehydratase, EC 4.2.1.99
   Cis-2-Methylaconitate + H2O ⇌ Methylisocitrate  (cytosol)
   Genes: WP_085795923.1 or WP_085797291.1

41. Phosphate acetyltransferase, EC 2.3.1.8
   Phosphate + Propanoyl-CoA → CoA + Propanoyl phosphate  (cytosol)
   Genes: WP_085793999.1

42. Propionate kinase, EC 2.7.2.15
   ADP + Propanoyl phosphate ⇌ ATP + Propionate (n-C3:0)  (cytosol)
   Genes: WP_085794440.1

43. Allantoate amidohydrolase, EC 3.5.3.9
   Allantoate + 2 H+ + 2 H2O → CO2 + 2 Ammonium + (-)-Ureidoglycolate  (cytosol)
   Genes: WP_085796971.1

44. L-fucose isomerase, EC 5.3.1.3
   D Arabinose ⇌ D-Ribulose  (cytosol)
   Genes: WP_085797683.1

45. 3,5-cyclic-nucleotide phosphodiesterase
   H2O + Cyclic diguanosine monophosphate → H+ + 5-Phosphoguanylyl(3->5)guanosine  (cytosol)
   Genes: WP_085794116.1 or WP_085794630.1 or WP_085795443.1 or WP_085795525.1 or WP_085796140.1

46. Cytidine hydrolase, EC 3.2.2.8
   Cytidine + H2O → Cytosine + D-Ribose  (cytosol)
   Genes: WP_085795230.1 or WP_085795780.1

47. Deoxyribokinase, EC 2.7.1.15
   ATP + Deoxyribose → 2-Deoxy-D-ribose 5-phosphate + ADP + H+  (cytosol)
   Genes: WP_085797685.1

48. Deoxyribose-phosphate aldolase, EC 4.1.2.4
   2-Deoxy-D-ribose 5-phosphate → Acetaldehyde + Glyceraldehyde 3-phosphate  (cytosol)
   Genes: WP_085797266.1

49. Aldehyde dehydrogenase (acetaldehyde, NAD), EC 1.2.1.5
   Acetaldehyde + H2O + NAD+ → Acetate + 2 H+ + NADH  (cytosol)
   Genes: WP_085793885.1 or WP_085796379.1 or WP_085797022.1 or WP_085797569.1 or WP_085797840.1 or WP_085797921.1 or WP_085797976.1 or WP_085798028.1

50. Aldehyde dehydrogenase (acetaldehyde, NADP), EC 1.2.1.5
   Acetaldehyde + H2O + NADP+ → Acetate + 2 H+ + NADPH  (cytosol)
   Genes: WP_085793885.1 or WP_085797022.1

51. Phosphopentomutase 2 (deoxyribose), EC 5.4.2.7
   2-Deoxy-D-ribose 1-phosphate ⇌ 2-Deoxy-D-ribose 5-phosphate  (cytosol)
   Genes: WP_085796637.1

52. Glycerol-2-phosphate phosphatase, EC 3.1.3.19
   Glycerol 2-phosphate + H2O → Glycerol + Phosphate  (cytosol)
   Genes: WP_085796619.1 or WP_085797064.1

53. Glucarate dehydratase, EC 4.2.1.40
   D-Glucarate → 5-Dehydro-4-deoxy-D-glucarate + H2O  (cytosol)

54. 5-dehydro-4-deoxyglucarate aldolase, EC 4.1.2.20
   5-Dehydro-4-deoxy-D-glucarate → 2-Hydroxy-3-oxopropanoate + Pyruvate  (cytosol)
   Genes: WP_085794594.1

55. Hydroxypyruvate isomerase, EC 5.3.1.22
   Hydroxypyruvate ⇌ 2-Hydroxy-3-oxopropanoate  (cytosol)
   Genes: WP_085797281.1

56. Tartronate semialdehyde reductase, EC 1.1.1.60
   2-Hydroxy-3-oxopropanoate + H+ + NADH ⇌ (R)-Glycerate + NAD+  (cytosol)
   Genes: WP_085796693.1

57. Glucuronate isomerase (D-glucuronate), EC 5.3.1.12
   D-Glucuronate ⇌ D-Fructuronate  (cytosol)

58. Mannonate oxidoreductase, EC 1.1.1.57
   D-Mannonate + NAD+ ⇌ D-Fructuronate + H+ + NADH  (cytosol)
   Genes: WP_085795236.1

59. Hexokinase (D-mannose:ATP), EC 2.7.1.7
   ATP + D-Mannose → ADP + H+ + D-Mannose 6-phosphate  (cytosol)
   Genes: WP_085796482.1

60. Mannose-6-phosphate isomerase, EC 5.3.1.8
   D-Mannose 6-phosphate ⇌ D-Fructose 6-phosphate  (cytosol)

61. Phosphomannomutase, EC 5.4.2.8
   D-Mannose 1-phosphate ⇌ D-Mannose 6-phosphate  (cytosol)
   Genes: WP_085794798.1 or WP_085797650.1

62. Hydroxypyruvate reductase (NADH), EC 1.1.1.81
   H+ + Hydroxypyruvate + NADH → (R)-Glycerate + NAD+  (cytosol)
   Genes: WP_085794673.1 or WP_085794773.1 or WP_085796322.1 or WP_085797126.1 or WP_085797460.1

63. Hydroxypyruvate reductase (NADPH), EC 1.1.1.81
   H+ + Hydroxypyruvate + NADPH → (R)-Glycerate + NADP+  (cytosol)
   Genes: WP_085794773.1 or WP_085797460.1

64. Ketoinositol reductase
   Myo-Inositol + NADP+ ⇌ H+ + NADPH + 2-Inosose  (cytosol)
   Genes: WP_085796901.1

65. Methylmalonyl-CoA mutase
   Succinyl-CoA → (S)-Methylmalonyl-CoA  (cytosol)
   Genes: WP_085794999.1

66. Methylmalonyl-CoA decarboxylase, EC 4.1.1.9
   H+ + (S)-Methylmalonyl-CoA → CO2 + Propanoyl-CoA  (cytosol)

67. Methylmalonyl-CoA epimerase, EC 5.1.99.1
   (R)-Methylmalonyl-CoA ⇌ (S)-Methylmalonyl-CoA  (cytosol)
   Genes: WP_085794784.1 or WP_085797315.1

68. Methylmalonyl-CoA mutase, EC 5.4.99.2
   Succinyl-CoA → (R)-Methylmalonyl-CoA  (cytosol)
   Genes: WP_085794999.1

69. D-mannonate hydrolyase, EC 4.2.1.8
   D-Mannonate → 2-Dehydro-3-deoxy-D-gluconate + H2O  (cytosol)

70. Phosphoglycolate phosphatase, EC 3.1.3.18
   2-Phosphoglycolate + H2O → Glycolate + Phosphate  (cytosol)
   Genes: WP_085793963.1 or WP_085794102.1 or WP_085795116.1 or WP_085796143.1 or WP_085797535.1

71. Glycolate oxidase
   Glycolate + Ubiquinone-8 → Glyoxylate + Ubiquinol-8  (cytosol)
   Genes: (WP_085793917.1 and WP_085793918.1) or (WP_085793917.1 and WP_085793918.1 and WP_085793919.1)

72. Glycolate oxidase
   Glycolate + Menaquinone 8 → Glyoxylate + Menaquinol 8  (cytosol)
   Genes: (WP_085793917.1 and WP_085793918.1) or (WP_085793917.1 and WP_085793918.1 and WP_085793919.1)

73. Glycolate oxidase
   2-Demethylmenaquinone 8 + Glycolate → 2-Demethylmenaquinol 8 + Glyoxylate  (cytosol)
   Genes: (WP_085793917.1 and WP_085793918.1) or (WP_085793917.1 and WP_085793918.1 and WP_085793919.1)

74. Phosphoglucomutase, EC 5.4.2.5
   D-Glucose 1-phosphate ⇌ D-Glucose 6-phosphate  (cytosol)
   Genes: WP_085794420.1 or WP_085797173.1

75. L-rhamnose isomerase, EC 5.3.1.14
   L-Rhamnose ⇌ L-Rhamnulose  (cytosol)

76. Rhamnulokinase, EC 2.7.1.5
   ATP + L-Rhamnulose → ADP + H+ + L-Rhamnulose 1-phosphate  (cytosol)

77. Taurine dioxygenase, EC 1.14.11.17
   2-Oxoglutarate + O2 + Taurine → Aminoacetaldehyde + CO2 + H+ + Sulfite + Succinate  (cytosol)
   Genes: WP_085797577.1

78. UDPglucose 4-epimerase, EC 5.1.3.2
   UDPglucose ⇌ UDPgalactose  (cytosol)
   Genes: WP_085793929.1 or WP_085797542.1 or WP_085798145.1

79. Uridine hydrolase, EC 3.2.2.3
   H2O + Uridine → D-Ribose + Uracil  (cytosol)
   Genes: WP_085795230.1 or WP_085795780.1

80. Xylose isomerase, EC 5.3.1.5
   D-Xylose ⇌ D-Xylulose  (cytosol)
   Genes: WP_085796475.1

81. Xylulokinase, EC 2.7.1.17
   ATP + D-Xylulose → ADP + H+ + D-Xylulose 5-phosphate  (cytosol)
   Genes: WP_085796474.1

82. Xylose isomerase, EC 5.3.1.5
   D-Glucose ⇌ D-Fructose  (cytosol)
   Genes: WP_085796475.1

83. Hexokinase (D-fructose:ATP), EC 2.7.1.4
   ATP + D-Fructose → ADP + D-Fructose 6-phosphate + H+  (cytosol)
   Genes: WP_085794908.1 or WP_085795237.1

84. Formyl-CoA Transferase, EC 2.8.3.16
   Formyl-CoA + Oxalate ⇌ Formate + Oxalyl-CoA  (cytosol)
   Genes: WP_085797067.1

85. Oxalyl-CoA decarboxylase, EC 4.1.1.8
   H+ + Oxalyl-CoA → CO2 + Formyl-CoA  (cytosol)

86. Gamma-glutamyl-gamma aminobutyric acid dehydrogenase, EC 1.2.1.-
   Gamma-glutamyl-gamma-butyraldehyde + H2O + NADP+ ⇌ Gamma-glutamyl-gamma aminobutyric acid + 2 H+ + NADPH  (cytosol)
   Genes: WP_085797976.1

87. Gamma-glutamyl-gamma-aminobutyric acid hydrolase, EC 3.5.1.94
   Gamma-glutamyl-gamma aminobutyric acid + H2O → 4-Aminobutanoate + L-Glutamate  (cytosol)
   Genes: WP_085795086.1

88. Gamma glutamyl putrescine synthase, EC 6.3.1.11
   ATP + L-Glutamate + Putrescine → ADP + Gamma-glutamyl-putrescine + H+ + Phosphate  (cytosol)
   Genes: WP_085796770.1

89. Gamma glutamyl putrescine oxidase
   Gamma-glutamyl-putrescine + H2O + O2 → Gamma-glutamyl-gamma-butyraldehyde + Hydrogen peroxide + Ammonium  (cytosol)
   Genes: WP_085797871.1

Genes: WP_085794773.1, WP_085797988.1, WP_085794262.1, WP_085795595.1, WP_085797756.1, WP_085796002.1, WP_085797137.1, WP_085795230.1, WP_085795266.1, WP_085797151.1, WP_085795713.1, WP_085793885.1, WP_085796379.1, WP_085797022.1, WP_085797569.1, WP_085797840.1, WP_085797921.1, WP_085797976.1, WP_085798028.1, WP_085796971.1, WP_085794335.1, WP_085797683.1, WP_085794116.1, WP_085794630.1, WP_085795443.1, WP_085795525.1, WP_085796140.1, WP_085795780.1, WP_085795988.1, WP_085797799.1, WP_085797989.1, WP_085797139.1, WP_085797685.1, WP_085797266.1, WP_085797067.1, WP_085796619.1, WP_085797064.1, WP_085797638.1, WP_085795086.1, WP_085797871.1, WP_085796770.1, WP_085794594.1, WP_085793917.1, WP_085793918.1, WP_085793919.1, WP_085793877.1, WP_085796482.1, WP_085794908.1, WP_085795237.1, WP_085795416.1, WP_085797280.1, WP_085797281.1, WP_085794673.1, WP_085796322.1, WP_085797126.1, WP_085797460.1, WP_085796901.1, WP_085795267.1, WP_085795236.1, WP_085795579.1, WP_085796979.1, WP_085795923.1, WP_085797291.1, WP_085794784.1, WP_085797315.1, WP_085794999.1, WP_085793859.1, WP_085794373.1, WP_085794170.1, WP_085794378.1, WP_085794380.1, WP_085797259.1, WP_085793963.1, WP_085794102.1, WP_085795116.1, WP_085796143.1, WP_085797535.1, WP_085794420.1, WP_085797173.1, WP_085794798.1, WP_085797650.1, WP_085794440.1, WP_085796637.1, WP_085793999.1, WP_085797775.1, WP_085797577.1, WP_085796693.1, WP_085793929.1, WP_085797542.1, WP_085798145.1, WP_085796475.1, WP_085796474.1